Defb20
Organism: Rattus norvegicus (translated from human by orthology)
Evidence: text mining, prediction, high-throughput screens or automatic expansion of pathway diagrams; not curated as such by hand
Identifier: Q32ZH2
Protein name: Beta-defensin 20

Text-mined or predicted regulation:
Transcription factors without a cited paper, each regulates transcription of Defb20: Mitf [PAZAR, DoRothEA confidence D]